Lipoprotein biosynthesis (signal peptide cleavage) in Catalinimonas alkaloidigena

Class: Protein modification. Proteins placed by automatic annotation (unreviewed entries).

Other members. Genes: lspA (SAMN05421823_102393, A0A1G9AS21)
